Organism: Theropithecus gelada. Proteins placed by automatic annotation (unreviewed entries).

Sub-pathway: L-methionine from L-homocysteine (BhmT route)
Step 1 of 1: betaine--homocysteine S-methyltransferase (EC 2.1.1.5). Genes: BHMT (A0A8D2FYV4)
  L-homocysteine + glycine betaine = N,N-dimethylglycine + L-methionine [RHEA:22336]

Sub-pathway: L-methionine from L-homocysteine (MetH route)
Step 1 of 1: methionine synthase (EC 2.1.1.13). Genes: MTR (A0A8D2F8M2)
  (6S)-5-methyl-5,6,7,8-tetrahydrofolate + L-homocysteine = (6S)-5,6,7,8-tetrahydrofolate + L-methionine [RHEA:11172]

Not placed at a step:
Other members. Genes: BHMT2 (A0A8D2G5T7)

Pathway: L-methionine biosynthesis via de novo pathway (amino-acid biosynthesis) in Theropithecus gelada.
